Pyrimidine metabolism - Rhodococcus sacchari
KEGG pathway rsf00240
Organism: Rhodococcus sacchari (Prokaryotes > Bacteria > Actinomycetota > Rhodococcus)
Projected from a reference pathway through KEGG orthologs, so not all of it need apply to this organism.
Only part of this genome's gene assignments is listed here.
Class: Metabolism > Nucleotide metabolism

[Pyrimidine deoxyribonucleotide biosynthesis, UDP => dTTP (module M00938, complete in this genome)]
Step 1: UDP => dUDP. Reaction R02018.
Step 2: dUDP <=> dUTP. ATP + dUDP <=> ADP + dUTP (R02331, EC 2.7.4.6). Catalysed by nucleoside-diphosphate kinase: ndk (OED52_08150).
Step 3: dUTP => dUMP. dUTP + H2O <=> dUMP + Diphosphate (R02100, EC 3.6.1.23). Catalysed by dUTP diphosphatase: dut (OED52_09105).
Step 4: dUMP => dTMP. 5,10-Methylenetetrahydrofolate + dUMP + NADPH + H+ <=> Tetrahydrofolate + dTMP + NADP+ (R06613, EC 2.1.1.148). Catalysed by thymidylate synthase (FAD): thyX (OED52_08745).
Step 5: dTMP => dTDP. Reaction R02094.
Step 6: dTDP <=> dTTP. ATP + dTDP <=> ADP + dTTP (R02093, EC 2.7.4.6). Catalysed by nucleoside-diphosphate kinase: ndk.

[Pyrimidine ribonucleotide biosynthesis, UMP => UDP/UTP,CDP/CTP (module M00052, partly present)]
Step 1: UMP <=> UDP. ATP + UMP <=> ADP + UDP (R00158, EC 2.7.4.22). Catalysed by uridylate kinase: pyrH (OED52_08485).
Step 2: UDP <=> UTP. ATP + UDP <=> ADP + UTP (R00156, EC 2.7.4.6). Catalysed by nucleoside-diphosphate kinase: ndk.
Step 3: UTP => CTP. Reaction R00571 or R00573.
Step 4: CTP <=> CDP. ATP + CDP <=> ADP + CTP (R00570, EC 2.7.4.6). Catalysed by nucleoside-diphosphate kinase: ndk.

[Further reactions]
  3-Ureidopropionate => beta-Alanine. 3-Ureidopropionate + H2O <=> beta-Alanine + CO2 + Ammonia (R00905, EC 3.5.1.6). Catalysed by beta-ureidopropionase / N-carbamoyl-L-amino-acid hydrolase: OED52_08015.
  (R)-3-Ureidoisobutyrate => (R)-3-Amino-2-methylpropanoate. (R)-3-Ureidoisobutyrate + H2O <=> (R)-3-Amino-2-methylpropanoate + CO2 + Ammonia (R04666, EC 3.5.1.6). Catalysed by beta-ureidopropionase / N-carbamoyl-L-amino-acid hydrolase: OED52_08015.
  L-Glutamine => Carbamoyl phosphate. 2 ATP + L-Glutamine + HCO3- + H2O <=> 2 ADP + Orthophosphate + L-Glutamate + Carbamoyl phosphate (R00575, EC 6.3.5.5). Catalysed by carbamoyl-phosphate synthase large subunit: carB (OED52_09620); carbamoyl-phosphate synthase small subunit: carA (OED52_09615).
  Orotate + 5-Phospho-alpha-D-ribose 1-diphosphate <=> Orotidine 5'-phosphate. Orotidine 5'-phosphate + Diphosphate <=> Orotate + 5-Phospho-alpha-D-ribose 1-diphosphate (R01870, EC 2.4.2.10). Catalysed by orotate phosphoribosyltransferase: pyrE (OED52_17300).
  Orotidine 5'-phosphate => UMP. Orotidine 5'-phosphate <=> UMP + CO2 (R00965, EC 4.1.1.23). Catalysed by orotidine-5'-phosphate decarboxylase: pyrF (OED52_09625).
  Uracil => (Z)-3-Ureidoacrylate peracid. Uracil + Reduced FMN + Oxygen <=> (Z)-3-Ureidoacrylate peracid + FMN (R09936, EC 1.14.99.46). Catalysed by pyrimidine oxygenase: rutA (OED52_06785), rutA (OED52_06855).
  Uracil => UMP. UMP + Diphosphate <=> Uracil + 5-Phospho-alpha-D-ribose 1-diphosphate (R00966, EC 2.4.2.9). Catalysed by uracil phosphoribosyltransferase: upp (OED52_14585); pyrimidine operon attenuation protein / uracil phosphoribosyltransferase: pyrR (OED52_09595).
  CMP <=> CDP. ATP + CMP <=> ADP + CDP (R00512, EC 2.7.4.25). Catalysed by CMP/dCMP kinase: cmk (OED52_11245).
  dCDP <=> dCTP. ATP + dCDP <=> ADP + dCTP (R02326, EC 2.7.4.6). Catalysed by nucleoside-diphosphate kinase: ndk.
  dCMP <=> dCDP. ATP + dCMP <=> ADP + dCDP (R01665, EC 2.7.4.25). Catalysed by CMP/dCMP kinase: cmk.
  2'-Deoxy-5-hydroxymethylcytidine-5'-diphosphate => 2'-Deoxy-5-hydroxymethylcytidine-5'-triphosphate. 2'-Deoxy-5-hydroxymethylcytidine-5'-diphosphate + ATP <=> 2'-Deoxy-5-hydroxymethylcytidine-5'-triphosphate + ADP (R00139, EC 2.7.4.6). Catalysed by nucleoside-diphosphate kinase: ndk.
  Deoxycytidine => Deoxyuridine. Deoxycytidine + H2O <=> Deoxyuridine + Ammonia (R02485, EC 3.5.4.5). Catalysed by cytidine deaminase: OED52_16570.
  dCTP => dUTP. dCTP + H2O <=> dUTP + Ammonia (R02325, EC 3.5.4.13). Catalysed by dCTP deaminase: dcd (OED52_17930).
  Cytidine => Uridine. Cytidine + H2O <=> Uridine + Ammonia (R01878, EC 3.5.4.5). Catalysed by cytidine deaminase: OED52_16570.

[Modules complete in this genome]
  Pyrimidine deoxyribonucleotide biosynthesis, UDP => dTTP (M00938)
